Organism: Olea europaea var. sylvestris
Source: Oeuropaea_sylvestrisCyc enzyme list, placed on PMN pathways by enzyme name (computationally predicted pathway/genome database)

Reactions in order:
1. ATP + L-methionine + H2O => S-adenosyl-L-methionine + phosphate + diphosphate (EC 2.5.1.6)
   enzyme: methionine adenosyltransferase, encoded by Oeu044757.4, Oeu000086.1, Oeu055274.1, Oeu027968.9, Oeu000087.1, Oeu030888.1, Oeu056535.1, Oeu005027.1, Oeu036642.1, Oeu045233.2, Oeu013539.1, Oeu052580.1
2. S-adenosyl-L-methionine => H+ + S-methyl-5'-thioadenosine + 1-aminocyclopropane-1-carboxylate (EC 4.4.1.14)
   enzyme: 1-aminocyclopropane-1-carboxylate synthase, encoded by Oeu040244.1, Oeu014315.1, Oeu013348.1, Oeu022403.1, Oeu052130.1, Oeu063681.1, Oeu049842.1, Oeu063687.1, Oeu063683.1, Oeu063680.1, Oeu021735.1, Oeu049840.1, Oeu049843.1, Oeu025129.1, Oeu021469.1
3. H+ + L-ascorbate + 1-aminocyclopropane-1-carboxylate + dioxygen => 2 H2O + ethene + dehydroascorbate + hydrogen cyanide + CO2 (EC 1.14.17.4)
   enzyme: 1-aminocyclopropane-1-carboxylate oxidase, encoded by Oeu051873.1, Oeu051875.1, Oeu049703.1, Oeu049707.1, Oeu049712.1, Oeu049713.1, Oeu049706.1, Oeu000324.1, Oeu049702.1, Oeu051975.1, Oeu024585.1, Oeu007158.1, Oeu021886.1, Oeu014804.1, Oeu025057.1, Oeu006501.1

Genes (43): Oeu044757.4, Oeu000086.1, Oeu055274.1, Oeu027968.9, Oeu000087.1, Oeu030888.1, Oeu056535.1, Oeu005027.1, Oeu036642.1, Oeu045233.2, Oeu013539.1, Oeu052580.1, Oeu040244.1, Oeu014315.1, Oeu013348.1, Oeu022403.1, Oeu052130.1, Oeu063681.1, Oeu049842.1, Oeu063687.1, Oeu063683.1, Oeu063680.1, Oeu021735.1, Oeu049840.1, Oeu049843.1, Oeu025129.1, Oeu021469.1, Oeu051873.1, Oeu051875.1, Oeu049703.1, Oeu049707.1, Oeu049712.1, Oeu049713.1, Oeu049706.1, Oeu000324.1, Oeu049702.1, Oeu051975.1, Oeu024585.1, Oeu007158.1, Oeu021886.1, Oeu014804.1, Oeu025057.1, Oeu006501.1

This is the pathway ethylene biosynthesis I (plants)

Identifier: ETHYL-PWY
Synonyms: ethene biosynthesis from methionine
Pathway class: Ethene Biosynthesis
Evidence in the reference record: experimental
References: PMID 19947911

Summary (from the reference record of this pathway):
General Information: Bacteria, fungi, and plants produce ethylene. In plants, ethylene is an important hormone that regulates plant growth and development. It is well-known as a fruit-ripening hormone and is biologically active in trace amounts. Ethylene also plays a general role as a growth inhibitor in promoting leaf and flower senescence and abscission. In plants, methionine is the only known precursor of ethylene biosynthesis. Ethylene is synthesized from methionine through intermediates S-adenosyl-methionine (SAM) and aminocyclopropane-carboxylate (ACC). Ethylene synthesis can be induced by environmental stress and other plant growth hormones such as auxin. Its production and action can be inhibited by specific ethylene inhibitors such as silver and high concentration of CO2.
